Organism: Desulfosporosinus metallidurans. Proteins placed by automatic annotation (unreviewed entries).

Sub-pathway: D-ribose 5-phosphate from beta-D-ribopyranose
Step 1 of 2: D-ribose pyranase (EC 5.4.99.62). Genes: rbsD (DSOL_4870, A0A1Q8QHA2)
  beta-D-ribopyranose = beta-D-ribofuranose [RHEA:25432]
Step 2 of 2: ribokinase (EC 2.7.1.15). Genes: rbsK (DSOL_4869, A0A1Q8QHC1)
  D-ribose + ATP = D-ribose 5-phosphate + ADP + H(+) [RHEA:13697]

Pathway: D-ribose degradation (carbohydrate metabolism) in Desulfosporosinus metallidurans.
